Pyruvate metabolism in Shewanella waksmanii ATCC BAA 643
Subsystem of EMBL GEMs Shewanella waksmanii ATCC BAA 643, a genome-scale metabolic model of Shewanella waksmanii ATCC BAA 643. It holds 11 reactions and 13 genes.
The model file names no subsystems; reactions are grouped by the subsystem or pathway that their identifiers have in BiGG, VMH, KEGG or MetaCyc, so a group may be only a fragment of its pathway.

1. Acetate kinase, EC 2.7.2.15
   Acetate + ATP <=> Acetyl phosphate + ADP  (cytosol)
   Genes: WP_028773186.1 or WP_028775197.1

2. Phosphotransacetylase, EC 2.3.1.8
   Acetyl-CoA + Phosphate <=> Acetyl phosphate + Coenzyme A  (cytosol)
   Genes: WP_028775196.1

3. Acetyl-CoA synthetase, EC 6.2.1.1
   Acetate + ATP + Coenzyme A => Acetyl-CoA + AMP + Diphosphate  (cytosol)
   Genes: WP_028774652.1

4. Acetaldehyde dehydrogenase (acetylating), EC 1.2.1.10
   Acetaldehyde + Coenzyme A + Nicotinamide adenine dinucleotide <=> Acetyl-CoA + H+ + Nicotinamide adenine dinucleotide - reduced  (cytosol)
   Genes: WP_028772158.1

5. Acetaldehyde dehydrogenase
   Acetyl-CoA + 2 H+ + 2 Nicotinamide adenine dinucleotide - reduced => Coenzyme A + Ethanol + 2 Nicotinamide adenine dinucleotide  (cytosol)
   Genes: WP_028772158.1

6. Alcohol dehydrogenase (ethanol), EC 1.1.1.71
   Ethanol + Nicotinamide adenine dinucleotide <=> Acetaldehyde + H+ + Nicotinamide adenine dinucleotide - reduced  (cytosol)
   Genes: WP_028772158.1 or WP_028773588.1 or WP_028773872.1 or WP_028774656.1

7. Alcohol dehydrogenase  reverse rxn  acetaldehyde   ethanol, EC 1.1.1.71
   Acetaldehyde + H+ + Nicotinamide adenine dinucleotide - reduced => Ethanol + Nicotinamide adenine dinucleotide  (cytosol)
   Genes: WP_028773588.1 or WP_028773872.1

8. Aldose reductase (acetol)
   Acetol + H+ + Nicotinamide adenine dinucleotide phosphate - reduced => (S)-Propane-1,2-diol + Nicotinamide adenine dinucleotide phosphate  (cytosol)

9. Sodium transport out via ABC system, EC 3.6.3.15, 3.6.3.7
   ATP [cytosol] + H2O [cytosol] + Sodium [cytosol] => ADP [cytosol] + H+ [cytosol] + Phosphate [cytosol] + Sodium [extracellular space]
   Genes: WP_028773744.1 and WP_028773745.1

10. Oxaloacetate decarboxylase, EC 4.1.1.3
   H+ + Oxaloacetate => CO2 + Pyruvate  (cytosol)
   Genes: WP_028775114.1

11. Pyruvate formate lyase, EC 2.3.1.54
   Coenzyme A + Pyruvate => Acetyl-CoA + Formate  (cytosol)
   Genes: WP_028775200.1 or (WP_028775199.1 and WP_028775200.1)